Organism: Brevibacillus borstelensis AK1. Proteins placed by automatic annotation (unreviewed entries).

Member: ribonucleoside-diphosphate reductase (EC 1.17.4.1). Genes: I532_05880 (M8DIW7), I532_05875 (M8DJB0)
  a 2'-deoxyribonucleoside 5'-diphosphate + [thioredoxin]-disulfide + H2O = a ribonucleoside 5'-diphosphate + [thioredoxin]-dithiol [RHEA:23252]

Pathway: DNA replication (genetic information processing) in Brevibacillus borstelensis AK1.
